# Viral life cycle - HIV-1 - Guyparkeria halophila
KEGG pathway ghl03250
Organism: Guyparkeria halophila (Prokaryotes > Bacteria > other Gammaproteobacteria > Guyparkeria)
Derived from the reference map by orthology, which does not show that the pathway is active here.
Class: Genetic Information Processing > Information processing in viruses

[Genes]
- GM160_00850: peptidyl-prolyl cis-trans isomerase [K03767; EC 5.2.1.8]
